DTMP biosynthesis via salvage pathway in Vibrio alginolyticus NBRC 15630 = ATCC 17749

Class: Pyrimidine metabolism. Proteins placed by automatic annotation (unreviewed entries).

Sub-pathway: dTMP from thymine
Step 1 of 2: thymidine phosphorylase (EC 2.4.2.4); pyrimidine-nucleoside phosphorylase (EC 2.4.2.2). Genes: deoA (N646_1529, A0A2I3C8Z7)
  thymidine + phosphate = 2-deoxy-alpha-D-ribose 1-phosphate + thymine [RHEA:16037]
